Organism: Sanguibacter antarcticus. Proteins placed by automatic annotation (unreviewed entries).

Sub-pathway: UDP-N-acetyl-alpha-D-glucosamine from N-acetyl-alpha-D-glucosamine 1-phosphate
Step 1 of 1: UDP-N-acetylglucosamine diphosphorylase (EC 2.7.7.23); glucosamine-1-phosphate N-acetyltransferase (EC 2.3.1.157). Genes: glmU (ATL42_0152, A0A2A9E072)
  N-acetyl-alpha-D-glucosamine 1-phosphate + UTP + H(+) = UDP-N-acetyl-alpha-D-glucosamine + diphosphate [RHEA:13509]
  alpha-D-glucosamine 1-phosphate + acetyl-CoA = N-acetyl-alpha-D-glucosamine 1-phosphate + CoA + H(+) [RHEA:13725]

Pathway: UDP-N-acetyl-alpha-D-glucosamine biosynthesis (nucleotide-sugar biosynthesis) in Sanguibacter antarcticus.
